# O-Antigen repeat unit biosynthesis - Tepidiforma bonchosmolovskayae
KEGG pathway tbh00542
Organism: Tepidiforma bonchosmolovskayae (Prokaryotes > Bacteria > Chloroflexota > Tepidiforma)
Projected from a reference pathway through KEGG orthologs, so not all of it need apply to this organism.
Class: Metabolism > Glycan biosynthesis and metabolism

## Genes
Tbon_02015: undecaprenyl/decaprenyl-phosphate alpha-N-acetylglucosaminyl 1-phosphate transferase [K02851; EC 2.7.8.33, 2.7.8.35]
